Pathway: Integrated stress response (ISR) signaling pathway - Corynebacterium propinquum
KEGG pathway cprp04156
Organism: Corynebacterium propinquum (Prokaryotes > Bacteria > Actinomycetota > Corynebacterium)
Projected from a reference pathway through KEGG orthologs, so not all of it need apply to this organism.
Class: Cellular Processes > Cell growth and death

## Genes
I6I69_02340: tRNA-Ile [K14230]
I6I69_03740: tRNA-Met [K14230]
I6I69_08635: tRNA-Met [K14230]
dnaK (I6I69_07045): molecular chaperone DnaK [K04043]
groL (I6I69_03220): chaperonin GroEL [K04077; EC 5.6.1.7]
groL (I6I69_07270): chaperonin GroEL [K04077; EC 5.6.1.7]
